Acetyl-CoA biosynthesis in Paraburkholderia phytofirmans PsJN

Class: Metabolic intermediate biosynthesis. Proteins placed by automatic annotation (unreviewed entries).

Sub-pathway: acetyl-CoA from acetate
Step 1 of 2: acetate kinase (EC 2.7.2.1). Genes: ackA (Bphyt_5272, B2TDC0)
  acetate + ATP = acetyl phosphate + ADP [RHEA:11352]
